A KEGG organism pathway
Organism: Oceanobacillus kimchii (Prokaryotes > Bacteria > Bacilli > Oceanobacillus)
Projected from a reference pathway through KEGG orthologs, so not all of it need apply to this organism.
Only part of this genome's gene assignments is listed here.

[Reaction sequence 1 (genes listed for only part of it)]
1) 5-(2-Hydroxyethyl)-4-methylthiazole => 4-Methyl-5-(2-phosphooxyethyl)thiazole. ATP + 5-(2-Hydroxyethyl)-4-methylthiazole <=> ADP + 4-Methyl-5-(2-phosphooxyethyl)thiazole (R04448, EC 2.7.1.50). Catalysed by hydroxyethylthiazole kinase: thiM (ACN6MR_01530), thiM (ACN6MR_02515).
2) New starting compound: 4-Amino-5-hydroxymethyl-2-methylpyrimidine => 4-Amino-2-methyl-5-(phosphooxymethyl)pyrimidine. Reaction R03471.
3) 4-Amino-2-methyl-5-(phosphooxymethyl)pyrimidine => 4-Amino-5-hydroxymethyl-2-methylpyrimidine diphosphate. Reaction R04509.
4) 4-Amino-5-hydroxymethyl-2-methylpyrimidine diphosphate + 4-Methyl-5-(2-phosphooxyethyl)thiazole => Thiamin monophosphate. 4-Amino-5-hydroxymethyl-2-methylpyrimidine diphosphate + 4-Methyl-5-(2-phosphooxyethyl)thiazole <=> Diphosphate + Thiamin monophosphate (R03223, EC 2.5.1.3). Catalysed by thiamine-phosphate pyrophosphorylase: thiE (ACN6MR_01525).

[Further reactions]
* Adenylyl-[sulfur-carrier protein] => Thiocarboxy-[sulfur-carrier protein]. [Enzyme]-S-sulfanylcysteine + Adenylyl-[sulfur-carrier protein] + Reduced acceptor <=> AMP + Thiocarboxy-[sulfur-carrier protein] + [Enzyme]-cysteine + Acceptor (R07461, EC 2.8.1.4). Catalysed by tRNA uracil 4-sulfurtransferase: thiI (ACN6MR_11060).
* 4-Amino-5-hydroxymethyl-2-methylpyrimidine diphosphate + 2-(2-Carboxy-4-methylthiazol-5-yl)ethyl phosphate => Thiamin monophosphate. 4-Amino-5-hydroxymethyl-2-methylpyrimidine diphosphate + 2-(2-Carboxy-4-methylthiazol-5-yl)ethyl phosphate <=> Thiamin monophosphate + Diphosphate + CO2 (R10712, EC 2.5.1.3). Catalysed by thiamine-phosphate pyrophosphorylase: thiE.
* Thiamin monophosphate => Thiamin diphosphate. ATP + Thiamin monophosphate <=> ADP + Thiamin diphosphate (R00617, EC 2.7.4.16). Catalysed by thiamine-monophosphate kinase: thiL (ACN6MR_02535).
* Thiamin monophosphate => Thiamine. Thiamin monophosphate + H2O <=> Thiamine + Orthophosphate (R02135, EC 3.1.3.100). Catalysed by ribosome biogenesis GTPase / thiamine phosphate phosphatase: rsgA (ACN6MR_00825), rsgA (ACN6MR_07475).
* Thiamine => Thiamin diphosphate. ATP + Thiamine <=> AMP + Thiamin diphosphate (R00619, EC 2.7.6.2). Catalysed by thiamine pyrophosphokinase: ACN6MR_07485.
* Thiamin diphosphate => Thiamin monophosphate. Thiamin diphosphate + H2O <=> Thiamin monophosphate + Orthophosphate (R00615, EC 3.6.1.-). Catalysed by ribosome biogenesis GTPase / thiamine phosphate phosphatase: rsgA.

The pathway described above: Thiamine metabolism - Oceanobacillus kimchii
KEGG pathway okm00730
Class: Metabolism > Metabolism of cofactors and vitamins

[Modules complete in this genome]
* Thiamine salvage pathway, HMP/HET => TMP (M00899)
